Taurine biosynthesis in Cisticola juncidis

Class: Organosulfur biosynthesis. Proteins placed by automatic annotation (unreviewed entries).

Sub-pathway: hypotaurine from L-cysteine
Step 1 of 2: cysteine dioxygenase (EC 1.13.11.20). Genes: Cdo1 (CISJUN_R12465, A0A7L1QE86)
  L-cysteine + O2 = 3-sulfino-L-alanine + H(+) [RHEA:20441]
